NAD(+) biosynthesis in Secundilactobacillus paracollinoides

Class: Cofactor biosynthesis. Proteins placed by automatic annotation (unreviewed entries).

Sub-pathway: nicotinate D-ribonucleotide from nicotinate
Step 1 of 1: nicotinate phosphoribosyltransferase (EC 6.3.4.21). Genes: AYR63_00365 (A0A1B2IUP5), AYR63_01345 (A0A1B2IV36)
  5-phospho-alpha-D-ribose 1-diphosphate + nicotinate + ATP + H2O = nicotinate beta-D-ribonucleotide + ADP + phosphate + diphosphate [RHEA:36163]

Sub-pathway: nicotinate D-ribonucleotide from quinolinate
Step 1 of 1: nicotinate-nucleotide diphosphorylase (carboxylating) (EC 2.4.2.19). Genes: AYR63_03035 (A0A1B2IVY5)
  nicotinate beta-D-ribonucleotide + CO2 + diphosphate = quinolinate + 5-phospho-alpha-D-ribose 1-diphosphate + 2 H(+) [RHEA:12733]

Sub-pathway: deamido-NAD(+) from nicotinate D-ribonucleotide
Step 1 of 1: nicotinate-nucleotide adenylyltransferase (EC 2.7.7.18). Genes: nadD (AYR63_14000, A0A1B2J1L2)
  nicotinate beta-D-ribonucleotide + ATP + H(+) = deamido-NAD(+) + diphosphate [RHEA:22860]

Sub-pathway: NAD(+) from deamido-NAD(+) (ammonia route)
Step 1 of 1: NAD(+) synthase (EC 6.3.1.5). Genes: nadE (AYR63_00360, A0A1B2IUP1)
  deamido-NAD(+) + NH4(+) + ATP = AMP + diphosphate + NAD(+) + H(+) [RHEA:21188]
